FoF1-type ATP synthase in Polycladomyces abyssicola JIR-001

Genome GCF_018326425.1 (Bacilli); 8 of 12 orthologous groups present.

- AtpA, FoF1-type ATP synthase, alpha subunit (COG0056; EC 7.1.2.2): KI215_RS15090 (WP_212773504.1, 506 aa)
- AtpD, FoF1-type ATP synthase, beta subunit (COG0055; EC 7.1.2.2): KI215_RS15080 (WP_212773502.1, 469 aa)
- AtpG, FoF1-type ATP synthase, gamma subunit (COG0224; EC 7.1.2.2): KI215_RS15085 (WP_212773503.1, 285 aa)
- AtpH, FoF1-type ATP synthase, delta subunit (COG0712; EC 7.1.2.2): KI215_RS15095 (WP_212773505.1, 181 aa)
- AtpC, FoF1-type ATP synthase, epsilon subunit (COG0355; EC 7.1.2.2): KI215_RS15075 (WP_212773501.1, 132 aa)
- AtpB, FoF1-type ATP synthase, membrane subunit a (COG0356; EC 7.1.2.2): KI215_RS15110 (WP_212773507.1, 241 aa)
- AtpF, FoF1-type ATP synthase, membrane subunit b or b' (COG0711; EC 7.1.2.2): KI215_RS15100 (WP_212775231.1, 154 aa)
- AtpE, FoF1-type ATP synthase, membrane subunit c/Archaeal/vacuolar-type H+-ATPase, subunit K (COG0636; EC 7.1.2.2): KI215_RS15105 (WP_212773506.1, 75 aa)
Not found in this genome: AtpI (COG3312), AtpZ (COG5336), Atp1 (COG5756), AtpR (COG5757)
